7-cyano-7-deazaguanine biosynthesis in Pseudoalteromonas byunsanensis

Class: Purine metabolism. Proteins placed by automatic annotation (unreviewed entries).

Member: 6-carboxytetrahydropterin synthase (EC 4.1.2.50). Genes: BIW53_04300 (A0A1S1NAZ6)
  7,8-dihydroneopterin 3'-triphosphate + H2O = 6-carboxy-5,6,7,8-tetrahydropterin + triphosphate + acetaldehyde + 2 H(+) [RHEA:27966]
Member: 7-carboxy-7-deazaguanine synthase (EC 4.3.99.3). Genes: queE (BIW53_12710, A0A1S1N4G3)
  6-carboxy-5,6,7,8-tetrahydropterin + H(+) = 7-carboxy-7-carbaguanine + NH4(+) [RHEA:27974]
Member: 7-cyano-7-deazaguanine synthase (EC 6.3.4.20). Genes: queC (BIW53_12715, A0A1S1N602)
  7-carboxy-7-carbaguanine + NH4(+) + 2 ATP = 7-cyano-7-carbaguanine + 2 AMP + 2 diphosphate + 2 H(+) [RHEA:27982]
